Isopentenyl diphosphate biosynthesis via mevalonate pathway in Halobellus limi

Class: Isoprenoid biosynthesis. Proteins placed by automatic annotation (unreviewed entries).

Sub-pathway: isopentenyl diphosphate from (R)-mevalonate
Step 1 of 3: mevalonate kinase (EC 2.7.1.36). Genes: mvk (SAMN04488133_0440, A0A1H5U082)
  (R)-mevalonate + ATP = (R)-5-phosphomevalonate + ADP + H(+) [RHEA:17065]
